A KEGG organism pathway
Organism: Lachnoclostridium sp. YL32 (Prokaryotes > Bacteria > Clostridia > Lachnoclostridium)
Projected from a reference pathway through KEGG orthologs, so not all of it need apply to this organism.

Reactions
UDP-N-acetyl-alpha-D-glucosamine => UDP-N-acetyl-3-(1-carboxyvinyl)-D-glucosamine. Phosphoenolpyruvate + UDP-N-acetyl-alpha-D-glucosamine <=> UDP-N-acetyl-3-(1-carboxyvinyl)-D-glucosamine + Orthophosphate (R00660, EC 2.5.1.7). Catalysed by UDP-N-acetylglucosamine 1-carboxyvinyltransferase: A4V08_17680, A4V08_32750.
UDP-N-acetyl-3-(1-carboxyvinyl)-D-glucosamine => UDP-N-acetylmuramate. UDP-N-acetylmuramate + NAD+ <=> UDP-N-acetyl-3-(1-carboxyvinyl)-D-glucosamine + NADH + H+ (R03191, EC 1.3.1.98). Catalysed by UDP-N-acetylmuramate dehydrogenase: A4V08_04135.
UDP-N-acetylmuramate => UDP-N-acetylmuramoyl-L-alanine. ATP + UDP-N-acetylmuramate + L-Alanine <=> ADP + Orthophosphate + UDP-N-acetylmuramoyl-L-alanine (R03193, EC 6.3.2.8). Catalysed by UDP-N-acetylmuramate--alanine ligase: A4V08_11745.
UDP-N-acetylmuramoyl-L-alanine => UDP-N-acetylmuramoyl-L-alanyl-D-glutamate. ATP + UDP-N-acetylmuramoyl-L-alanine + D-Glutamate <=> ADP + Orthophosphate + UDP-N-acetylmuramoyl-L-alanyl-D-glutamate (R02783, EC 6.3.2.9). Catalysed by UDP-N-acetylmuramoylalanine--D-glutamate ligase: A4V08_32740.
UDP-N-acetylmuramoyl-L-alanyl-gamma-D-glutamyl-L-lysine + D-Alanyl-D-alanine => UDPMurNAc(oyl-L-Ala-D-gamma-Glu-L-Lys-D-Ala-D-Ala). ATP + UDP-N-acetylmuramoyl-L-alanyl-gamma-D-glutamyl-L-lysine + D-Alanyl-D-alanine <=> ADP + Orthophosphate + UDPMurNAc(oyl-L-Ala-D-gamma-Glu-L-Lys-D-Ala-D-Ala) (R04573, EC 6.3.2.10). Catalysed by UDP-N-acetylmuramoyl-tripeptide--D-alanyl-D-alanine ligase: A4V08_02635.
UDPMurNAc(oyl-L-Ala-D-gamma-Glu-L-Lys-D-Ala-D-Ala) + di-trans,poly-cis-Undecaprenyl phosphate => MurAc(oyl-L-Ala-D-gamma-Glu-L-Lys-D-Ala-D-Ala)-diphospho-undecaprenol. UDPMurNAc(oyl-L-Ala-D-gamma-Glu-L-Lys-D-Ala-D-Ala) + di-trans,poly-cis-Undecaprenyl phosphate <=> UMP + MurAc(oyl-L-Ala-D-gamma-Glu-L-Lys-D-Ala-D-Ala)-diphospho-undecaprenol (R05629, EC 2.7.8.13). Catalysed by phospho-N-acetylmuramoyl-pentapeptide-transferase: A4V08_32735.
MurAc(oyl-L-Ala-D-gamma-Glu-L-Lys-D-Ala-D-Ala)-diphospho-undecaprenol => Undecaprenyl-diphospho-N-acetylmuramoyl-(N-acetylglucosamine)-L-alanyl-gamma-D-glutamyl-L-lysyl-D-alanyl-D-alanine. MurAc(oyl-L-Ala-D-gamma-Glu-L-Lys-D-Ala-D-Ala)-diphospho-undecaprenol + UDP-N-acetyl-alpha-D-glucosamine <=> Undecaprenyl-diphospho-N-acetylmuramoyl-(N-acetylglucosamine)-L-alanyl-gamma-D-glutamyl-L-lysyl-D-alanyl-D-alanine + UDP (R05662, EC 2.4.1.227). Catalysed by UDP-N-acetylglucosamine--N-acetylmuramyl-(pentapeptide) pyrophosphoryl-undecaprenol N-acetylglucosamine transferase: A4V08_15030.
UDP-N-acetylmuramoyl-L-alanyl-D-glutamate => UDP-N-acetylmuramoyl-L-alanyl-gamma-D-glutamyl-meso-2,6-diaminopimelate. ATP + UDP-N-acetylmuramoyl-L-alanyl-D-glutamate + meso-2,6-Diaminoheptanedioate <=> ADP + Orthophosphate + UDP-N-acetylmuramoyl-L-alanyl-gamma-D-glutamyl-meso-2,6-diaminopimelate (R02788, EC 6.3.2.13). Catalysed by UDP-N-acetylmuramoyl-L-alanyl-D-glutamate--2,6-diaminopimelate ligase: A4V08_02640.
UDP-N-acetylmuramoyl-L-alanyl-gamma-D-glutamyl-meso-2,6-diaminopimelate + D-Alanyl-D-alanine => UDP-N-acetylmuramoyl-L-alanyl-D-glutamyl-6-carboxy-L-lysyl-D-alanyl-D-alanine. ATP + UDP-N-acetylmuramoyl-L-alanyl-gamma-D-glutamyl-meso-2,6-diaminopimelate + D-Alanyl-D-alanine <=> ADP + Orthophosphate + UDP-N-acetylmuramoyl-L-alanyl-D-glutamyl-6-carboxy-L-lysyl-D-alanyl-D-alanine (R04617, EC 6.3.2.10). Catalysed by UDP-N-acetylmuramoyl-tripeptide--D-alanyl-D-alanine ligase: A4V08_02635.
UDP-N-acetylmuramoyl-L-alanyl-D-glutamyl-6-carboxy-L-lysyl-D-alanyl-D-alanine + di-trans,poly-cis-Undecaprenyl phosphate => Undecaprenyl-diphospho-N-acetylmuramoyl-L-alanyl-D-glutamyl-meso-2,6-diaminopimeloyl-D-alanyl-D-alanine. UDP-N-acetylmuramoyl-L-alanyl-D-glutamyl-6-carboxy-L-lysyl-D-alanyl-D-alanine + di-trans,poly-cis-Undecaprenyl phosphate <=> UMP + Undecaprenyl-diphospho-N-acetylmuramoyl-L-alanyl-D-glutamyl-meso-2,6-diaminopimeloyl-D-alanyl-D-alanine (R05630, EC 2.7.8.13). Catalysed by phospho-N-acetylmuramoyl-pentapeptide-transferase: A4V08_32735.
Undecaprenyl-diphospho-N-acetylmuramoyl-L-alanyl-D-glutamyl-meso-2,6-diaminopimeloyl-D-alanyl-D-alanine => Undecaprenyl-diphospho-N-acetylmuramoyl-(N-acetylglucosamine)-L-alanyl-D-glutamyl-meso-2,6-diaminopimeloyl-D-alanyl-D-alanine. Undecaprenyl-diphospho-N-acetylmuramoyl-L-alanyl-D-glutamyl-meso-2,6-diaminopimeloyl-D-alanyl-D-alanine + UDP-N-acetyl-alpha-D-glucosamine <=> Undecaprenyl-diphospho-N-acetylmuramoyl-(N-acetylglucosamine)-L-alanyl-D-glutamyl-meso-2,6-diaminopimeloyl-D-alanyl-D-alanine + UDP (R05032, EC 2.4.1.227). Catalysed by UDP-N-acetylglucosamine--N-acetylmuramyl-(pentapeptide) pyrophosphoryl-undecaprenol N-acetylglucosamine transferase: A4V08_15030.
UDP-N-acetylmuramoyl-L-alanine => UDP-N-acetyl-alpha-D-muramoyl-L-alanyl-L-glutamate. ATP + UDP-N-acetylmuramoyl-L-alanine + L-Glutamate <=> ADP + Orthophosphate + UDP-N-acetyl-alpha-D-muramoyl-L-alanyl-L-glutamate (R12272, EC 6.3.2.53). Catalysed by UDP-N-acetylmuramoyl-L-alanine---L-glutamate ligase: A4V08_15955.
UDP-N-acetyl-alpha-D-muramoyl-L-alanyl-L-glutamate => UDP-N-acetylmuramoyl-L-alanyl-D-glutamate. ATP + UDP-N-acetyl-alpha-D-muramoyl-L-alanyl-L-glutamate + H2O <=> AMP + Diphosphate + UDP-N-acetylmuramoyl-L-alanyl-D-glutamate (R12271, EC 5.1.1.23). Catalysed by UDP-N-acetyl-alpha-D-muramoyl-L-alanyl-L-glutamate epimerase: A4V08_15960.
UDP-N-acetyl-3-(1-carboxyvinyl)-D-glucosamine => UDP-N-acetylmuramate. UDP-N-acetylmuramate + NADP+ <=> UDP-N-acetyl-3-(1-carboxyvinyl)-D-glucosamine + NADPH + H+ (R03192, EC 1.3.1.98). Catalysed by UDP-N-acetylmuramate dehydrogenase: A4V08_04135.
D-Alanine <=> D-Alanyl-D-alanine. ATP + 2 D-Alanine <=> ADP + Orthophosphate + D-Alanyl-D-alanine (R01150, EC 6.3.2.4). Catalysed by D-alanine-D-alanine ligase: A4V08_12410.
trans,trans-Farnesyl diphosphate => di-trans,poly-cis-Undecaprenyl diphosphate. trans,trans-Farnesyl diphosphate + 8 Isopentenyl diphosphate <=> di-trans,poly-cis-Undecaprenyl diphosphate + 8 Diphosphate (R06447, EC 2.5.1.31). Catalysed by undecaprenyl diphosphate synthase: A4V08_01950, A4V08_21925.
di-trans,poly-cis-Undecaprenyl diphosphate => di-trans,poly-cis-Undecaprenyl phosphate. di-trans,poly-cis-Undecaprenyl diphosphate + H2O <=> di-trans,poly-cis-Undecaprenyl phosphate + Orthophosphate (R05627, EC 3.6.1.27). Catalysed by undecaprenyl-diphosphatase: A4V08_08765.

Other genes on the map
A4V08_34220: peptidoglycan glycosyltransferase [K05366; EC 2.4.99.28, 3.4.16.4]
A4V08_12120: peptidoglycan glycosyltransferase [K18770; EC 2.4.99.28, 3.4.16.4]
A4V08_25100: cell division protein FtsW [K03588; EC 2.4.99.28]
A4V08_32745: cell division protein [K03588; EC 2.4.99.28]
A4V08_00715: rod shape-determining protein RodA [K05837; EC 2.4.99.28]
A4V08_00735: penicillin-binding protein [K05515; EC 3.4.16.4]
A4V08_32725: peptidoglycan glycosyltransferase [K08384]
A4V08_32730: peptidoglycan glycosyltransferase [K08384]
A4V08_25105: peptidoglycan glycosyltransferase [K05364]
A4V08_00705: peptidase S11 [K07258; EC 3.4.16.4]
A4V08_00875: peptidase S11 [K07258; EC 3.4.16.4]
A4V08_15500: hypothetical protein [K07258; EC 3.4.16.4]
A4V08_26865: D-alanyl-D-alanine carboxypeptidase [K07258; EC 3.4.16.4]
A4V08_27355: D-alanyl-D-alanine carboxypeptidase [K07258; EC 3.4.16.4]
A4V08_33365: D-alanyl-D-alanine carboxypeptidase [K07258; EC 3.4.16.4]

Compounds on the reference map, across all species
UDP-N-acetyl-alpha-D-glucosamine; D-Alanine; trans,trans-Farnesyl diphosphate; UDP-N-acetylmuramoyl-L-alanyl-D-glutamate; D-Alanyl-D-alanine; UDP-N-acetylmuramate; UDP-N-acetylmuramoyl-L-alanine; di-trans,poly-cis-Undecaprenyl diphosphate; UDP-N-acetyl-3-(1-carboxyvinyl)-D-glucosamine; UDPMurNAc(oyl-L-Ala-D-gamma-Glu-L-Lys-D-Ala-D-Ala); MurAc(oyl-L-Ala-D-gamma-Glu-L-Lys-D-Ala-D-Ala)-diphospho-undecaprenol; UDP-N-acetylmuramoyl-L-alanyl-gamma-D-glutamyl-meso-2,6-diaminopimelate; UDP-N-acetylmuramoyl-L-alanyl-D-glutamyl-6-carboxy-L-lysyl-D-alanyl-D-alanine; UDP-N-acetylmuramoyl-L-alanyl-gamma-D-glutamyl-L-lysine; Undecaprenyl-diphospho-N-acetylmuramoyl-(N-acetylglucosamine)-L-alanyl-gamma-D-glutamyl-L-lysyl-D-alanyl-D-alanine; Undecaprenyl-diphospho-N-acetylmuramoyl-(N-acetylglucosamine)-L-alanyl-D-isoglutaminyl-L-lysyl-D-alanyl-D-alanine; Undecaprenyl-diphospho-N-acetylmuramoyl-(N-acetylglucosamine)-L-alanyl-D-isoglutaminyl-L-lysyl-(glycyl)5-D-alanyl-D-alanine; Crosslinked peptidoglycan; Undecaprenyl-diphospho-N-acetylmuramoyl-L-alanyl-D-glutamyl-meso-2,6-diaminopimeloyl-D-alanyl-D-alanine; Undecaprenyl-diphospho-N-acetylmuramoyl-(N-acetylglucosamine)-L-alanyl-D-glutamyl-meso-2,6-diaminopimeloyl-D-alanyl-D-alanine; Undecaprenyl-diphospho-N-acetylmuramoyl-(N-acetylglucosamine)-L-alanyl-D-isoglutaminyl-L-lysyl-(glycyl)-D-alanyl-D-alanine; Undecaprenyl-diphospho-N-acetylmuramoyl-(N-acetylglucosamine)-L-alanyl-D-isoglutaminyl-L-lysyl-(glycyl)3-D-alanyl-D-alanine; Undecaprenyl-diphospho-N-acetylmuramoyl-(N-acetylglucosamine)-L-alanyl-gamma-D-glutamyl-L-lysyl-(L-alanyl-L-alanyl)-D-alanyl-D-alanine; Undecaprenyl-diphospho-N-acetylmuramoyl-(N-acetylglucosamine)-L-alanyl-gamma-D-glutamyl-L-lysyl-(L-alanyl)-D-alanyl-D-alanine; di-trans,poly-cis-Undecaprenyl phosphate; di-trans,poly-cis-Undecaprenol; UDP-N-acetyl-alpha-D-muramoyl-L-alanyl-L-glutamate

This pathway is Peptidoglycan biosynthesis - Lachnoclostridium sp. YL32.
KEGG pathway lacy00550
Class: Metabolism > Glycan biosynthesis and metabolism

Peptidoglycan is a macromolecule made of long aminosugar strands cross-linked by short peptides. It forms the cell wall in bacteria surrounding the cytoplasmic membrane. The glycan strands are typically comprised of repeating N-acetylglucosamine (GlcNAc) and N-acetylmuramic acid (MurNAc) disaccharides. Each MurNAc is linked to a peptide of three to five amino acid residues. Disaccharide subunits are first assembled on the cytoplasmic side of the bacterial membrane on a polyisoprenoid anchor (lipid I and II). Polymerization of disaccharide subunits by transglycosylases and cross-linking of glycan strands by transpeptidases occur on the other side of the membrane. Bacterial cell wall biosynthesis inhibitors form a major class of antibiotics.

Related pathways
D-Amino acid metabolism; Amino sugar and nucleotide sugar metabolism; Terpenoid backbone biosynthesis
